Organism: Coffea canephora
Source: MapMan bin assignment (PLAZA 5.0)

Genes assigned to this bin (3):
- Cc06_g07900
- Cc01_g13770
- Cc02_g38290

MapMan bin: Protein modification > phosphorylation > TKL protein kinase superfamily > receptor-like protein kinase (RLCK-IV)
Identifier: 18.4.1.34
Parent bin: Protein modification > phosphorylation > TKL protein kinase superfamily
